MapMan bin: Protein translocation > endoplasmic reticulum > co-translational insertion system > SRP (signal recognition particle) complex > component SRP14
Species: Pisum sativum
Database: MapMan bin assignment (PLAZA 5.0)
Identifier: 23.3.1.1.4
Parent bin: Protein translocation > endoplasmic reticulum > co-translational insertion system > SRP (signal recognition particle) complex

Genes assigned to this bin (2):
- Psat2g000880
- Psat6g024000
